Organism: Escherichia coli (strain K12)
Category: Metabolite Pathway / Metabolic
Propagated by homology from SMP0000810

Reactions among these elements:
1. L-Cysteine + an [L-cysteine desulfurase] L-cysteine persulfide => an [L-cysteine desulfurase] L-cysteine persulfide + L-Alanine; catalysed by cysteine desulfurase (iscS)
2. L-Alanine <=> D-Alanine; catalysed by L-alanine racemase (dadX, alr)
3. 2 D-Alanine + Adenosine triphosphate => D-Alanyl-D-alanine + Adenosine diphosphate + Phosphate; catalysed by D-alanine ligase (ddlB, ddlA)
4. D-Alanine + Water + Quinone => Ammonium + Pyruvic acid + Hydroquinone; catalysed by D-amino acid dehydrogenase (dadA)
5. Pyruvic acid + L-Glutamic acid => Oxoglutaric acid + L-Alanine; catalysed by glutamate-pyruvate aminotransferase (alaC, alaA)
6. L-Valine + Pyruvic acid => L-Alanine + α-Ketoisovaleric acid; catalysed by valine-pyruvate aminotransferase (avtA)
7. α-Ketoisovaleric acid + L-Glutamic acid => Oxoglutaric acid + L-Valine; catalysed by Valine Transaminase (ilvE)

Proteins:
D-alanine--D-alanine ligase B (ddlB, P07862); D-alanine--D-alanine ligase A (ddlA, P0A6J8); Uncharacterized aminotransferase yfdZ (alaC, P77434); Uncharacterized aminotransferase yfbQ (alaA, P0A959); Valine--pyruvate aminotransferase (avtA, P09053); Branched-chain-amino-acid aminotransferase (ilvE, P0AB80); D-amino acid dehydrogenase small subunit (dadA, P0A6J5); Cysteine desulfurase (iscS, P0A6B7); Alanine racemase, catabolic (dadX, P29012); Alanine racemase, biosynthetic (alr, P0A6B4)

Compounds and other labels in the diagram:
Adenosine diphosphate; Adenosine triphosphate; Ammonium; an [L-cysteine desulfurase] L-cysteine persulfide; D-Alanine; D-Alanyl-D-alanine; Hydroquinone; L-Alanine; L-Cysteine;  L-Glutamate; L-Glutamic acid; L-Valine; Oxoglutaric acid; Phosphate; Pyruvic acid; Quinone; Water; α-Ketoisovaleric acid

Summary:
L-alanine is an essential component of proteins and peptidoglycan. The latter also contains about three molecules of D-alanine for every L-alanine. Only about 10 percent of the total alanine synthesized flows into peptidoglycan.There are at least 3 ways to begin the biosynthesis of alanine. The first method for alanine biosynthesis begins with L-cysteine produced from L-cysteine biosynthesis pathway. L-cysteine reacts with an [L-cysteine desulfurase] L-cysteine persulfide through a cysteine desulfurase resulting in a release of [L-cysteine desulfurase] l-cysteine persulfide and L-alanine. The second method starts with pyruvic acid reacting with L-glutamic acid through a glutamate-pyruvate aminotransferase resulting in a oxoglutaric acid and L-alanine. The third method starts with L-glutamic acid interacting with Alpha-ketoisovaleric acid through a valine transaminase resulting in an oxoglutaric acid and L-valine. L-valine reacts with pyruvic acid through a valine-pyruvate aminotransferase resulting Alpha-ketoisovaleric acid and L-alanine. This first step of the pathway, which can be catalyzed by either of two racemases (biosynthetic or catabolic), also serves an essential role in biosynthesis because its product, D-alanine, is an essential component of cell wall peptidoglycan (murein). D-alanine is metabolized by an ATP driven D-alanine ligase A and B resulting in D-alanyl-D-alanine. This product is incorporated into the peptidoglycan biosynthesis. L-alanine is metabolized with alanine racemase, either catabolic or metabolic resulting in a D-alanine. This compound reacts with water and a quinone through a D-amino acid dehydrogenase resulting in Pyruvic acid, hydroquinone and ammonium, thus entering the central metabolism and thereby can serve as a total source of carbon and energy. The role of the dadX racemase is degradative and dadX racemase can be induced by alanine and is subject to catabolite repression.

References:
PMID 3528126, PMID 1630901, PMID 9278503, PMID 1993184, PMID 16738553, PMID 9205837, PMID 2825136, PMID 6373721, PMID 8041620, PMID 3897211, PMID 392469, PMID 3550695, PMID 7906689, PMID 8905232, PMID 10781607

Pathway: L-Alanine Metabolism (SMP0509245)